L-valine biosynthesis in Scandinavium goeteborgense

Class: Amino-acid biosynthesis. Proteins placed by automatic annotation (unreviewed entries).

Sub-pathway: L-valine from pyruvate
Step 1 of 4: acetolactate synthase (EC 2.2.1.6). Genes: EC847_1306 (A0A4R6DTQ7), EC847_12416 (A0A4R6DV65), EC847_12417 (A0A4R6DVC3), EC847_104209 (A0A4R6EL77), EC847_104208 (A0A4R6EML6)
  2 pyruvate + H(+) = (2S)-2-acetolactate + CO2 [RHEA:25249]
Step 2 of 4: ketol-acid reductoisomerase (NADP(+)) (EC 1.1.1.86); ketol-acid reductoisomerase [NAD(P)(+)] (EC 1.1.1.383). Genes: ilvC (EC847_13012, A0A4R6DSR0)
  (2R)-2,3-dihydroxy-3-methylbutanoate + NADP(+) = (2S)-2-acetolactate + NADPH + H(+) [RHEA:22068]
  (2R,3R)-2,3-dihydroxy-3-methylpentanoate + NADP(+) = (S)-2-ethyl-2-hydroxy-3-oxobutanoate + NADPH + H(+) [RHEA:13493]
Step 3 of 4: dihydroxy-acid dehydratase (EC 4.2.1.9). Genes: ilvD (EC847_1309, A0A4R6DRF7)
  (2R)-2,3-dihydroxy-3-methylbutanoate = 3-methyl-2-oxobutanoate + H2O [RHEA:24809]
  (2R,3R)-2,3-dihydroxy-3-methylpentanoate = (S)-3-methyl-2-oxopentanoate + H2O [RHEA:27694]
Step 4 of 4: branched-chain-amino-acid transaminase (EC 2.6.1.42). Genes: ilvE (EC847_1308, A0A4R6DRI7)
  L-isoleucine + 2-oxoglutarate = (S)-3-methyl-2-oxopentanoate + L-glutamate [RHEA:24801]
  L-leucine + 2-oxoglutarate = 4-methyl-2-oxopentanoate + L-glutamate [RHEA:18321]
  L-valine + 2-oxoglutarate = 3-methyl-2-oxobutanoate + L-glutamate [RHEA:24813]
